One subsystem of 2585119.3 (emmamglass/ProbioticsAndWomensHealth), a genome-scale metabolic model of Alistipes dispar: 3 reactions and 4 genes.
The model file names no subsystems; reactions are grouped by the subsystem or pathway that their identifiers have in BiGG, VMH, KEGG or MetaCyc, so a group may be only a fragment of its pathway.
The model names genes by KEGG entries, such as brc:BCCGELA001_30945. These are probably homologs, not this organism's own genes.

1. 4-isopropenyl-7-methyloxepan-2-one lactonohydrolase, EC 3.1.1.83
   (4S,7R)-4-Isopropenyl-7-methyl-2-oxo-oxepanone + H2O => (3S)-6-Hydroxy-3-isopropenyl-heptanoate + H+  (cytosol)
   Genes: brc:BCCGELA001_30945 or kphy:AOZ06_24390

2. Perillyl-alcohol:NAD+ oxidoreductase, EC 1.1.1.144
   Perillyl alcohol + NAD <=> Perillaldehyde + NADH + H+  (cytosol)
   Genes: ag:AAC25032

3. Aldehyde:NAD+ oxidoreductase, EC 1.2.1.3
   Perillaldehyde + H2O + NAD <=> Perillic acid + NADH + 2 H+  (cytosol)
   Genes: ada:A5CPEGH6_12440

Subsystem: Limonene and pinene degradation